Xylan degradation in Ruminiclostridium hungatei

Class: Glycan degradation. Proteins placed by automatic annotation (unreviewed entries).

Other members. Genes: xynA_2 (CLHUN_38330, A0A1V4SEH4), xynA_1 (CLHUN_00030, A0A1V4SSG9)
